EMBL GEMs Lactobacillus ghanensis DSM 18630: Oxidative Phosphorylation
Organism: Lactobacillus ghanensis DSM 18630
7 reactions and 9 genes.
The model file names no subsystems; reactions are grouped by the subsystem or pathway that their identifiers have in BiGG, VMH, KEGG or MetaCyc, so a group may be only a fragment of its pathway.

1. Calcium transport via ABC system (CA2abc), EC 3.6.3.8
   ATP [cytosol] + H2O [cytosol] + Calcium [extracellular space] => ADP [cytosol] + Calcium [cytosol] + H+ [cytosol] + Phosphate [cytosol]
   Genes: FC89_RS07975

2. L-Lactate dehydrogenase (ubiquinone) (L_LACD2), EC 1.1.2.3
   L-Lactate + Ubiquinone-8 => Pyruvate + Ubiquinol-8  (cytosol)
   Genes: FC89_RS08215 and FC89_RS08220 and WP_057872080.1

3. Pyruvate oxidase (POX)
   H2O + Pyruvate + Ubiquinone-8 => Acetate + CO2 + Ubiquinol-8  (cytosol)
   Genes: FC89_RS07950

4. L-Lactate dehydrogenase (menaquinone) (L_LACD3), EC 1.1.2.3
   L-Lactate + Menaquinone 8 => Menaquinol 8 + Pyruvate  (cytosol)
   Genes: FC89_RS08215 and FC89_RS08220 and WP_057872080.1

5. NADPH Quinone Reductase (Ubiquinone-8) (NADPHQR2)
   H+ + NADPH + Ubiquinone-8 => NADP+ + Ubiquinol-8  (cytosol)
   Genes: FC89_RS09400

6. QRr
   H+ + NADPH + Ubiquinone => NADP+ + Ubiquinol  (cytosol)
   Genes: FC89_RS09400

7. Thioredoxin reductase (NADPH) (TRDR), EC 1.8.1.9
   H+ + NADPH + Oxidized thioredoxin => NADP+ + Reduced thioredoxin  (cytosol)
   Genes: FC89_RS02860 or FC89_RS08910 or trxB